A KEGG organism pathway
Organism: Tachysurus vachellii (Eukaryotes > Animals > Fishes > Siluriformes)
Genes are placed on KEGG's reference pathway by orthology. The organism may not use every step.

## Interactions and regulation (reference wiring, genes placed by orthology)
egfra activates shc1.
shc1 activates sos1/sos2.
sos1/sos2 activates kras/zgc:55558.
kras/zgc:55558 activates braf.
braf binds ywhaqa group (ywhaqa, ywhaba, ywhabl, ywhaqb, ywhaz, 132854222 [YWHAB_Q_Z]).
braf phosphorylates map2k1.
map2k1 phosphorylates mapk1/mapk3.
mapk1/mapk3 inhibits cica/cicb, tle3b/tle2b/tle2a and etv6/etv7 by phosphorylation.
mapk1/mapk3 phosphorylates ets1.
ets1 induces expression of prox1a/132854642 [PROX1].
tle3b/tle2b/tle2a represses expression of nr2e1.
cica/cicb represses expression of nr2e1.
etv6/etv7 represses expression of prox1a/132854642 [PROX1].
rasa1a inhibits kras/zgc:55558.
ptpn11b/ptpn11a activates grb2a/grb2b.
grb2a/grb2b activates sos1/sos2.
spry2 inhibits grb2a/grb2b.
spry2 activates rasa3.
rasa3 inhibits kras/zgc:55558.
ppp2caa/ppp2cb dephosphorylates ksr2 and braf.
ksr2 binds ywhaqa group.
cnksr2a/cnksr2b/si:ch211-26b3.4 activates braf.
cnksr2a/cnksr2b/si:ch211-26b3.4 binds samd10a/samd12.
ipo7 activates mapk1/mapk3.
xpo1a/xpo1b inhibits etv6/etv7.
siah1 binds tbl1xr1b/tbl1xr1a.
siah1 activates ube2d1b group (ube2d1b, ube2d3, ube2d4, ube2d2, ube2d2l).
frk/si:ch73-340m8.2 phosphorylates dok2/132863532 [DOK2].
src/132837738 [SRC] phosphorylates dok2/132863532 [DOK2].
tec phosphorylates dok2/132863532 [DOK2].
rreb1a/rreb1b inhibits june/jun/132849017 [JUN].
june/jun/132849017 [JUN] induces expression of bmp4, pfn1/132848212 [PFN] and dusp10.
dusp10 inhibits mapk8b group (mapk8b, mapk8a, mapk9, mapk10) by dephosphorylation.
mapk8b group phosphorylates june/jun/132849017 [JUN].
mapk8b group inhibits etv6/etv7 by phosphorylation.
etv6/etv7 represses expression of bmp4, pfn1/132848212 [PFN] and dusp10.
rac1a/rac1b activates tnikb.
tnikb phosphorylates map3k7.
tnikb binds traf6.
traf6 binds map3k7.
map3k7 phosphorylates map2k7 and map2k4b/map2k4a.
map2k4b/map2k4a phosphorylates mapk8b group.
map2k7 phosphorylates mapk8b group.
ppm1ba/ppm1bb inhibits map3k7 by dephosphorylation.
strn3 group (strn3, strn, strn4, 132841696 [STRN1_3_4]) binds mapk8b group, map2k7 and june/jun/132849017 [JUN].
cyld/cyld3/cyldl activates traf6.
tab2 binds traf6 and map3k7.
bmp4 activates bmpr1bb.
bmpr1bb acts indirectly on mapk14b group (mapk14b, mapk12a, mapk13, mapk14a, mapk12b, mapk11, zgc:171775).
mapk14b group phosphorylates atf2 and mef2aa.
mapk14b group indirectly induces expression of tbx2a/tbx2b.
atf2 induces expression of duox.
mef2aa induces expression of sod2.

## Genes
ets1 (132851416): C-ets-1 [K02678]
sos1 (132837415): son of sevenless homolog 1 isoform X1 [K03099]
sos2 (132846808): son of sevenless homolog 2 isoform X1 [K03099]
traf6 (132838745): TNF receptor-associated factor 6 [K03175; EC 2.3.2.27]
etv6 (132859197): ETS translocation variant 6/7 [K03211]
etv7 (132861880): ETS translocation variant 6/7 [K03211]
rasa1a (132855345): ras GTPase-activating protein 1 isoform X1 [K04352]
egfra (132844608): epidermal growth factor receptor isoform X1 [K04361; EC 2.7.10.1]
grb2a (132844070): growth factor receptor-bound protein 2a [K04364]
grb2b (132860845): growth factor receptor-bound protein 2b [K04364]
braf (132858711): serine/threonine-protein kinase B-raf [K04365; EC 2.7.11.1]
map2k1 (132851235): dual specificity mitogen-activated protein kinase kinase 1 [K04368; EC 2.7.12.2]
mapk1 (132854450): mitogen-activated protein kinase 1 [K04371; EC 2.7.11.24]
mapk3 (132861356): mitogen-activated protein kinase 3 [K04371; EC 2.7.11.24]
ppp2caa (132856815): protein phosphatase 2 catalytic subunit alpha a [K04382; EC 3.1.3.16]
ppp2cb (132863759): serine/threonine-protein phosphatase 2A catalytic subunit beta isoform [K04382; EC 3.1.3.16]
rac1a (132840369): ras-related C3 botulinum toxin substrate 1 [K04392]
rac1b (132861415): ras-related C3 botulinum toxin substrate 1b [K04392]
tab2 (132854466): TGF-beta-activated kinase 1 and MAP3K7-binding protein 2 isoform X1 [K04404]
si:ch211-1i11.3 (132845743): mitogen-activated protein kinase kinase kinase 5 [K04426; EC 2.7.11.25]
map3k5 (132854438): mitogen-activated protein kinase kinase kinase 5 isoform X1 [K04426; EC 2.7.11.25]
map3k7 (132854562): mitogen-activated protein kinase kinase kinase 7 isoform X1 [K04427; EC 2.7.11.25]
map3k4 (132841855): mitogen-activated protein kinase kinase kinase 4 isoform X1 [K04428; EC 2.7.11.25]
map2k4b (132840121): dual specificity mitogen-activated protein kinase kinase 4b isoform X1 [K04430; EC 2.7.12.2]
map2k4a (132842580): dual specificity mitogen-activated protein kinase kinase 4a isoform X1 [K04430; EC 2.7.12.2]
map2k7 (132839161): dual specificity mitogen-activated protein kinase kinase 7 isoform X1 [K04431; EC 2.7.12.2]
mapk8b (132841492): mitogen-activated protein kinase 8 isoform X1 [K04440; EC 2.7.11.24]
mapk8a (132847307): mitogen-activated protein kinase 8 isoform X1 [K04440; EC 2.7.11.24]
mapk9 (132859543): mitogen-activated protein kinase 9 isoform X1 [K04440; EC 2.7.11.24]
mapk10 (132860001): mitogen-activated protein kinase 10 isoform X1 [K04440; EC 2.7.11.24]
mapk14b (132837957): mitogen-activated protein kinase 14B isoform X1 [K04441; EC 2.7.11.24]
mapk12a (132851350): mitogen-activated protein kinase 12 [K04441; EC 2.7.11.24]
mapk13 (132853306): mitogen-activated protein kinase 13 [K04441; EC 2.7.11.24]
mapk14a (132854215): mitogen-activated protein kinase 14A isoform X1 [K04441; EC 2.7.11.24]
mapk12b (132858678): mitogen-activated protein kinase 12b [K04441; EC 2.7.11.24]
mapk11 (132859153): mitogen-activated protein kinase 11 [K04441; EC 2.7.11.24]
zgc:171775 (132862078): STKc_p38 domain-containing protein [K04441; EC 2.7.11.24]
june (132841102): junE proto-oncogene, AP-1 transcription factor subunit [K04448]
jun (132843425): transcription factor AP-1 [K04448]
132849017: transcription factor AP-1 [K04448]
atf2 (132850230): cyclic AMP-dependent transcription factor ATF-2 [K04450]
ppm1ba (132847144): protein phosphatase 1B [K04461; EC 3.1.3.16]
ppm1bb (132863308): protein phosphatase 1bb isoform X1 [K04461; EC 3.1.3.16]
tle3b (132839030): transducin-like enhancer protein 3-B isoform X1 [K04497]
tle2b (132853241): transducin-like enhancer protein 4 [K04497]
tle2a (132853256): transducin-like enhancer protein 2a isoform X1 [K04497]
siah1 (132851256): E3 ubiquitin-protein ligase Siah1 isoform X1 [K04506; EC 2.3.2.27]
tbl1xr1b (132848270): F-box-like/WD repeat-containing protein TBL1XR1b [K04508]
tbl1xr1a (132853612): F-box-like/WD repeat-containing protein TBL1XR1a [K04508]
sod2 (132843207): superoxide dismutase [Mn], mitochondrial [K04564; EC 1.15.1.1]
bmp4 (132852387): bone morphogenetic protein 4 [K04662]
132837738: proto-oncogene tyrosine-protein kinase Src isoform X1 [K05704; EC 2.7.10.2]
src (132862044): proto-oncogene tyrosine-protein kinase Src [K05704; EC 2.7.10.2]
132848212: profilin-2-like [K05759]
pfn1 (132862032): profilin-1 [K05759]
shc1 (132846174): SHC-transforming protein 1 [K06279]
ube2d1b (132841600): ubiquitin-conjugating enzyme E2 D1b [K06689; EC 2.3.2.23]
ube2d3 (132847160): ubiquitin-conjugating enzyme E2 D3 isoform X1 [K06689; EC 2.3.2.23]
ube2d4 (132853386): ubiquitin-conjugating enzyme E2 D4 [K06689; EC 2.3.2.23]
ube2d2 (132856687): ubiquitin-conjugating enzyme E2 D2 [K06689; EC 2.3.2.23]
ube2d2l (132861687): ubiquitin-conjugating enzyme E2D 2 (UBC4/5 homolog, yeast), like [K06689; EC 2.3.2.23]
ptpn11b (132862526): tyrosine-protein phosphatase non-receptor type 11b isoform X1 [K07293; EC 3.1.3.48]
ptpn11a (132863138): tyrosine-protein phosphatase non-receptor type 11 [K07293; EC 3.1.3.48]
tec (132862684): tyrosine-protein kinase Tec [K07364; EC 2.7.10.2]
kras (132856574): GTPase KRas isoform X1 [K07827]
zgc:55558 (132860818): GTPase KRas [K07827]
nr2e1 (132854888): nuclear receptor subfamily 2 group E member 1 [K08545]
cyld (132838673): ubiquitin carboxyl-terminal hydrolase CYLD isoform X1 [K08601; EC 3.4.19.12]
cyld3 (132841771): ubiquitin carboxyl-terminal hydrolase CYLD [K08601; EC 3.4.19.12]
cyldl (132844296): ubiquitin carboxyl-terminal hydrolase CYLD [K08601; EC 3.4.19.12]
tnikb (132840278): TRAF2 and NCK interacting kinase b isoform X1 [K08840; EC 2.7.11.1]
si:ch73-340m8.2 (132852350): tyrosine-protein kinase SRK3 [K08892; EC 2.7.10.2]
frk (132854378): tyrosine-protein kinase SRK2 [K08892; EC 2.7.10.2]
mef2aa (132851176): MADS-box transcription enhancer factor 2A [K09260]
tbx2a (132840987): T-box protein 2 [K10176]
tbx2b (132857629): T-box protein 2 [K10176]
rasa3 (132839325): Ras GTPase-activating protein 3 [K12380]
duox (132856860): dual oxidase 1 [K13411; EC 1.6.3.1, 1.11.1.-]
bmpr1bb (132863045): bone morphogenetic protein receptor, type IBb isoform X1 [K13578; EC 2.7.11.30]
xpo1a (132839206): exportin-1 [K14290]
xpo1b (132852008): exportin-1 [K14290]
ywhaqa (132843232): tyrosine 3-monooxygenase/tryptophan 5-monooxygenase activation protein, theta polypeptide a [K16197]
ywhaba (132844703): 14-3-3 protein beta/alpha-A [K16197]
ywhabl (132846228): tyrosine 3-monooxygenase/tryptophan 5-monooxygenase activation protein, beta polypeptide like [K16197]
ywhaqb (132852751): tyrosine 3-monooxygenase/tryptophan 5-monooxygenase activation protein, theta polypeptide b [K16197]
132854222: 14-3-3 protein beta/alpha-A-like [K16197]
ywhaz (132864103): 14-3-3 protein zeta/delta [K16197]
spry2 (132839775): protein sprouty homolog 2 [K17383]
cnksr2a (132840516): connector enhancer of kinase suppressor of ras 2 isoform X1 [K17536]
si:ch211-26b3.4 (132841264): connector enhancer of kinase suppressor of ras 2 [K17536]
cnksr2b (132860251): connector enhancer of kinase suppressor of ras 2 isoform X1 [K17536]
132841696: striatin 1/3/4 [K17608]
strn3 (132852783): striatin 1/3/4 [K17608]
strn (132855743): striatin 1/3/4 [K17608]
strn4 (132857962): striatin 1/3/4 [K17608]
ksr2 (132855357): kinase suppressor of Ras 2 isoform X1 [K18529; EC 2.7.11.1]
rreb1a (132845557): ras-responsive element-binding protein 1 [K20210]
rreb1b (132848390): ras-responsive element-binding protein 1 [K20210]
prox1a (132852876): prospero homeobox 1 [K20211]
132854642: prospero homeobox 1 [K20211]
dusp10 (132854764): dual specificity protein phosphatase 10 isoform X1 [K20216; EC 3.1.3.16, 3.1.3.48]
ipo7 (132856522): importin-7 [K20223]
cica (132842959): capicua transcriptional repressor [K20225]
cicb (132846124): capicua transcriptional repressor [K20225]
dok2 (132853931): docking protein 2 [K20234]
132863532: docking protein 3 [K20234]
samd10a (132854157): sterile alpha motif domain-containing protein 10/12 [K28209]
samd12 (132863915): sterile alpha motif domain-containing protein 10/12 [K28209]

The pathway described above: MAPK signaling pathway - fly - Tachysurus vachellii
KEGG pathway tvc04013
Class: Environmental Information Processing > Signal transduction
